Clusters of the STRING functional association network
Organism: Trypanosoma theileri

Cyclin A/B1/B2 associated events during G2/M transition, and Plus-3 domain: TM35_000431700, TM35_000431770, TM35_000332070, TM35_000311950, TM35_000192750, TM35_000201980, TM35_000171860, TM35_000172760, TM35_000182170, TM35_000142290, TM35_000091570, TM35_000093120, TM35_000083210, TM35_000061460, TM35_000063490, TM35_000034100, TM35_000021690
CTLA4 inhibitory signaling, and Protein phosphatase 2A regulatory subunit PR55: TM35_000431770, TM35_000332070, TM35_000311950, TM35_000192750, TM35_000201980, TM35_000171860, TM35_000172760, TM35_000142290, TM35_000091570, TM35_000083210, TM35_000034100, TM35_000021690
ERK/MAPK targets, and PP2A regulatory subunit B, EF-hand domain: TM35_000431770, TM35_000332070, TM35_000311950, TM35_000201980, TM35_000142290, TM35_000083210
CTLA4 inhibitory signaling, and Protein dealkylation: TM35_000192750, TM35_000171860, TM35_000172760, TM35_000091570, TM35_000034100, TM35_000021690
Phosphatase activator activity, and Cell cycle G1/S phase transition: TM35_000441320, TM35_000371060, TM35_000332140, TM35_000082250, TM35_000017070
Mixed, incl. Leucine-rich repeat, typical subtype, and Protein phosphatase inhibitor activity: TM35_000431460, TM35_000441760, TM35_000381840, TM35_000271740, TM35_000212200, TM35_000191510, TM35_000192620, TM35_000142690, TM35_000112750, TM35_000091480, TM35_000072710, TM35_000071130, TM35_000071530, TM35_000074540, TM35_000013710, TM35_000015540
Leucine-rich repeat, typical subtype, and Protein phosphatase inhibitor activity: TM35_000431460, TM35_000441760, TM35_000381840, TM35_000271740, TM35_000191510, TM35_000112750, TM35_000072710, TM35_000071130, TM35_000013710, TM35_000015540
Protein phosphatase inhibitor activity, and Serine-threonine protein phosphatase, N-terminal: TM35_000441760, TM35_000381840, TM35_000271740, TM35_000191510, TM35_000112750
Mixed, incl. Calcineurin-like phosphoesterase, and Protein phosphatase 2A homologues, catalytic domain.: TM35_000212200, TM35_000192620, TM35_000142690, TM35_000091480, TM35_000071530, TM35_000074540
Processing of Intronless Pre-mRNAs, and Telomere capping: TM35_000401650, TM35_000411690, TM35_000381140, TM35_000311370, TM35_000291400, TM35_000222710, TM35_000222870, TM35_000171280, TM35_000212660, TM35_000172290, TM35_000152540, TM35_000111250, TM35_000072570, TM35_000061390, TM35_000074670, TM35_000064600, TM35_000054550, TM35_000043740, TM35_000031520, TM35_000013030, TM35_000016240
Processing of Intronless Pre-mRNAs, and Set1C/COMPASS complex: TM35_000381140, TM35_000311370, TM35_000291400, TM35_000222710, TM35_000222870, TM35_000171280, TM35_000212660, TM35_000172290, TM35_000152540, TM35_000061390, TM35_000074670, TM35_000054550, TM35_000043740, TM35_000031520, TM35_000013030, TM35_000016240
Mixed, incl. mRNA polyadenylation, and Set1C/COMPASS complex: TM35_000311370, TM35_000222710, TM35_000172290, TM35_000061390, TM35_000074670, TM35_000054550, TM35_000016240
Processing of Intronless Pre-mRNAs: TM35_000222870, TM35_000171280, TM35_000212660, TM35_000152540, TM35_000031520
Glycogen breakdown (glycogenolysis), and Regulation of carbohydrate metabolic process: TM35_000301580, TM35_000181200, TM35_000151560, TM35_000131810, TM35_000053860
Mixed, incl. Cell development, and Divalent cation transporter: TM35_000831060, TM35_000841030, TM35_001071070, TM35_000481620, TM35_000421720, TM35_000411050, TM35_000351550, TM35_000321360, TM35_000312300, TM35_000342220, TM35_000272060, TM35_000301200, TM35_000302000, TM35_000171130, TM35_000173090, TM35_000152190, TM35_000081510, TM35_000083190, TM35_000081480, TM35_000063600, TM35_000064840, TM35_000041810, TM35_000034610, TM35_000013530, TM35_000011260
Mixed, incl. Cell development, and Divalent cation transporter: TM35_000831060, TM35_000841030, TM35_001071070, TM35_000481620, TM35_000421720, TM35_000411050, TM35_000351550, TM35_000321360, TM35_000342220, TM35_000272060, TM35_000301200, TM35_000171130, TM35_000173090, TM35_000081510, TM35_000081480, TM35_000064840, TM35_000041810, TM35_000034610, TM35_000013530, TM35_000011260
Cell development, and Divalent cation transporter: TM35_000831060, TM35_000841030, TM35_001071070, TM35_000481620, TM35_000351550, TM35_000321360, TM35_000272060, TM35_000301200, TM35_000173090, TM35_000081510, TM35_000081480, TM35_000064840, TM35_000041810, TM35_000034610, TM35_000013530
Uncharacterized: TM35_000411780, TM35_000381860, TM35_000321090, TM35_000321950, TM35_000292220, TM35_000201390, TM35_000012570
Mixed, incl. Respiratory electron transport, and Peptidase M16, N-terminal: TM35_001271090, TM35_000981020, TM35_000751080, TM35_000891020, TM35_000891030, TM35_000461230, TM35_000491240, TM35_000381970, TM35_000371210, TM35_000351170, TM35_000302450, TM35_000331470, TM35_000301500, TM35_000261680, TM35_000292310, TM35_000241470, TM35_000251090, TM35_000272190, TM35_000242730, TM35_000231810, TM35_000171560, TM35_000202390, TM35_000142180, TM35_000131080, TM35_000121460, TM35_000113380, TM35_000113350, TM35_000113270, TM35_000084400, TM35_000092400, TM35_000061890, TM35_000084480, TM35_000084680, TM35_000062380, TM35_000052560, TM35_000044920, TM35_000031150, TM35_000045490, TM35_000033510, TM35_000034370, TM35_000021880, TM35_000034960, TM35_000011360, TM35_000011800, TM35_000015820
Mixed, incl. Respiratory electron transport, and Peptidase M16, N-terminal: TM35_000751080, TM35_000891020, TM35_000891030, TM35_000461230, TM35_000491240, TM35_000381970, TM35_000371210, TM35_000351170, TM35_000302450, TM35_000331470, TM35_000301500, TM35_000261680, TM35_000292310, TM35_000241470, TM35_000251090, TM35_000272190, TM35_000242730, TM35_000231810, TM35_000171560, TM35_000202390, TM35_000142180, TM35_000131080, TM35_000121460, TM35_000113380, TM35_000113350, TM35_000113270, TM35_000061890, TM35_000084680, TM35_000062380, TM35_000052560, TM35_000044920, TM35_000031150, TM35_000045490, TM35_000033510, TM35_000034370, TM35_000021880, TM35_000034960, TM35_000011360, TM35_000011800, TM35_000015820
Mixed, incl. Respiratory electron transport, and Peptidase M16, N-terminal: TM35_000751080, TM35_000891020, TM35_000891030, TM35_000461230, TM35_000491240, TM35_000381970, TM35_000371210, TM35_000351170, TM35_000302450, TM35_000301500, TM35_000261680, TM35_000292310, TM35_000241470, TM35_000251090, TM35_000272190, TM35_000242730, TM35_000231810, TM35_000202390, TM35_000142180, TM35_000131080, TM35_000121460, TM35_000113380, TM35_000113350, TM35_000113270, TM35_000061890, TM35_000084680, TM35_000052560, TM35_000044920, TM35_000031150, TM35_000045490, TM35_000033510, TM35_000021880, TM35_000034960, TM35_000011800, TM35_000015820
Mixed, incl. Respiratory chain complex, and Peptidase M16, N-terminal: TM35_000751080, TM35_000891030, TM35_000461230, TM35_000491240, TM35_000381970, TM35_000371210, TM35_000301500, TM35_000261680, TM35_000292310, TM35_000251090, TM35_000272190, TM35_000242730, TM35_000231810, TM35_000202390, TM35_000121460, TM35_000113380, TM35_000113350, TM35_000113270, TM35_000061890, TM35_000084680, TM35_000052560, TM35_000044920, TM35_000031150, TM35_000045490, TM35_000033510, TM35_000034960, TM35_000015820
Respiratory chain complex, and Peptidase M16, N-terminal: TM35_000751080, TM35_000891030, TM35_000461230, TM35_000491240, TM35_000381970, TM35_000371210, TM35_000301500, TM35_000292310, TM35_000251090, TM35_000272190, TM35_000242730, TM35_000231810, TM35_000202390, TM35_000121460, TM35_000061890, TM35_000052560, TM35_000044920, TM35_000045490, TM35_000033510, TM35_000034960, TM35_000015820
Mitochondrial respirasome, and Peptidase M16, N-terminal: TM35_000751080, TM35_000891030, TM35_000491240, TM35_000381970, TM35_000371210, TM35_000301500, TM35_000251090, TM35_000231810, TM35_000202390, TM35_000121460, TM35_000061890, TM35_000052560, TM35_000044920, TM35_000045490, TM35_000033510, TM35_000034960
Mitochondrial respirasome, and Peptidase M16, C-terminal: TM35_000891030, TM35_000491240, TM35_000381970, TM35_000371210, TM35_000301500, TM35_000202390, TM35_000052560, TM35_000044920, TM35_000045490, TM35_000033510, TM35_000034960
Oxidoreduction-driven active transmembrane transporter activity: TM35_000381970, TM35_000371210, TM35_000202390, TM35_000052560, TM35_000044920, TM35_000034960
Heme metabolic process, and Respiratory chain complex IV: TM35_000891020, TM35_000302450, TM35_000241470, TM35_000131080, TM35_000011800
Mixed, incl. Sugar/inositol transporter, and PPAK motif: TM35_001271070, TM35_000951130, TM35_000921120, TM35_000861010, TM35_000981030, TM35_000721090, TM35_000741140, TM35_000551340, TM35_000471180, TM35_000521330, TM35_000501330, TM35_000441570, TM35_000421600, TM35_000381730, TM35_000341940, TM35_000341950, TM35_000341920, TM35_000291270, TM35_000291640, TM35_000261290, TM35_000282090, TM35_000232160, TM35_000232480, TM35_000211720, TM35_000151720, TM35_000142030, TM35_000141900, TM35_000112080, TM35_000103040, TM35_000091920, TM35_000084240, TM35_000084260, TM35_000084310, TM35_000082880, TM35_000084470, TM35_000065020, TM35_000063450, TM35_000022170, TM35_000021350, TM35_000011110, TM35_000015040, TM35_000012370
Mixed, incl. Sugar/inositol transporter, and PPAK motif: TM35_001271070, TM35_000951130, TM35_000861010, TM35_000981030, TM35_000741140, TM35_000551340, TM35_000471180, TM35_000521330, TM35_000421600, TM35_000381730, TM35_000341940, TM35_000341950, TM35_000341920, TM35_000291270, TM35_000291640, TM35_000261290, TM35_000282090, TM35_000232160, TM35_000232480, TM35_000211720, TM35_000151720, TM35_000142030, TM35_000141900, TM35_000112080, TM35_000103040, TM35_000091920, TM35_000084260, TM35_000084310, TM35_000082880, TM35_000084470, TM35_000063450, TM35_000022170, TM35_000021350, TM35_000011110, TM35_000015040, TM35_000012370
Mixed, incl. Sugar/inositol transporter, and Fibronectin type III: TM35_001271070, TM35_000951130, TM35_000861010, TM35_000741140, TM35_000471180, TM35_000521330, TM35_000421600, TM35_000381730, TM35_000341940, TM35_000341950, TM35_000341920, TM35_000291270, TM35_000261290, TM35_000282090, TM35_000232160, TM35_000232480, TM35_000151720, TM35_000142030, TM35_000141900, TM35_000112080, TM35_000091920, TM35_000084260, TM35_000084310, TM35_000082880, TM35_000084470, TM35_000063450, TM35_000022170, TM35_000021350, TM35_000015040, TM35_000012370
Mixed, incl. Sugar/inositol transporter, and Fibronectin type III: TM35_000861010, TM35_000521330, TM35_000421600, TM35_000381730, TM35_000341940, TM35_000341950, TM35_000341920, TM35_000291270, TM35_000261290, TM35_000232160, TM35_000232480, TM35_000151720, TM35_000142030, TM35_000141900, TM35_000112080, TM35_000091920, TM35_000084260, TM35_000084310, TM35_000082880, TM35_000063450, TM35_000022170, TM35_000021350, TM35_000015040, TM35_000012370
Mixed, incl. Sugar/inositol transporter, and Ankyrin repeat: TM35_000421600, TM35_000381730, TM35_000341940, TM35_000341950, TM35_000341920, TM35_000291270, TM35_000232160, TM35_000232480, TM35_000151720, TM35_000142030, TM35_000141900, TM35_000112080, TM35_000084310, TM35_000082880, TM35_000063450, TM35_000022170, TM35_000015040, TM35_000012370
Transmembrane protein 42, and Smr domain: TM35_000491340, TM35_000441560, TM35_000221040, TM35_000171000, TM35_000172970
Mixed, incl. Peptidase inhibitor activity, and PPAK motif: TM35_001051030, TM35_000951000, TM35_000741010, TM35_000901000, TM35_000681190, TM35_000961010, TM35_000581270, TM35_000571040, TM35_000571030, TM35_000551230, TM35_000561200, TM35_000571230, TM35_000581110, TM35_000501280, TM35_000521370, TM35_000571270, TM35_000451300, TM35_000451280, TM35_000381120, TM35_000351100, TM35_000341010, TM35_000262100, TM35_000151040, TM35_000111780, TM35_000113180, TM35_000102910, TM35_000084620, TM35_000025030
Peptidase inhibitor activity, and PPAK motif: TM35_001051030, TM35_000951000, TM35_000681190, TM35_000961010, TM35_000581270, TM35_000571040, TM35_000571030, TM35_000581110, TM35_000501280, TM35_000571270, TM35_000351100, TM35_000341010, TM35_000262100, TM35_000111780, TM35_000102910, TM35_000084620
Peptidase inhibitor activity, and PPAK motif: TM35_001051030, TM35_000951000, TM35_000681190, TM35_000581270, TM35_000571030, TM35_000581110, TM35_000501280, TM35_000351100, TM35_000341010, TM35_000111780, TM35_000102910
Mixed, incl. PPAK motif, and Peptidase inhibitor activity: TM35_000951000, TM35_000571030, TM35_000581110, TM35_000341010, TM35_000111780, TM35_000102910
Mixed, incl. AN1-like Zinc finger, and SGNH hydrolase superfamily: TM35_000901000, TM35_000561200, TM35_000571230, TM35_000113180, TM35_000025030
MAPK cascade, and Serine/threonine-protein kinase: TM35_000751190, TM35_000631060, TM35_000441110, TM35_000441340, TM35_000391950, TM35_000371000, TM35_000341760, TM35_000341650, TM35_000251240, TM35_000241090, TM35_000222190, TM35_000191950, TM35_000162010, TM35_000153130, TM35_000152040, TM35_000141240, TM35_000121800, TM35_000112840, TM35_000082290, TM35_000061510, TM35_000074730, TM35_000074440, TM35_000051360, TM35_000041750, TM35_000044590, TM35_000032710, TM35_000031160, TM35_000021130, TM35_000022630, TM35_000023570, TM35_000011890, TM35_000024490, TM35_000013340, TM35_000012950, TM35_000023560, TM35_000013080, TM35_000014670
MAPK cascade, and Protein kinase, ATP binding site: TM35_000751190, TM35_000391950, TM35_000371000, TM35_000341760, TM35_000341650, TM35_000251240, TM35_000241090, TM35_000191950, TM35_000162010, TM35_000153130, TM35_000152040, TM35_000141240, TM35_000121800, TM35_000112840, TM35_000061510, TM35_000074730, TM35_000074440, TM35_000051360, TM35_000041750, TM35_000044590, TM35_000032710, TM35_000031160, TM35_000021130, TM35_000022630, TM35_000023570, TM35_000011890, TM35_000024490, TM35_000013340, TM35_000012950, TM35_000023560, TM35_000014670
